Protein neddylation in Pyrenophora teres f. teres 0-1

Class: Protein modification. Proteins placed by automatic annotation (unreviewed entries).

Other members. Genes: PTT_10042 (E3RNA2), PTT_14922 (E3RZ70)
